Organism: Dyella psychrodurans. Proteins placed by automatic annotation (unreviewed entries).

Sub-pathway: sn-glycerol 3-phosphate from glycerol
Step 1 of 1: glycerol kinase (EC 2.7.1.30). Genes: glpK (DWU99_00550, A0A370XC06)
  glycerol + ATP = sn-glycerol 3-phosphate + ADP + H(+) [RHEA:21644]

Pathway: glycerol degradation via glycerol kinase pathway (polyol metabolism) in Dyella psychrodurans.
